A KEGG organism pathway
Organism: Ephemeroptericola cinctiostellae (Prokaryotes > Bacteria > Betaproteobacteria > Ephemeroptericola)
The steps and any description are KEGG's general ones. This genome's genes are matched to them by orthology.

## Reaction sequence 1
1) L-Aspartate => 4-Phospho-L-aspartate. ATP + L-Aspartate <=> ADP + 4-Phospho-L-aspartate (R00480, EC 2.7.2.4). Catalysed by aspartate kinase: DTO96_100587.
2) 4-Phospho-L-aspartate => L-Aspartate 4-semialdehyde. L-Aspartate 4-semialdehyde + Orthophosphate + NADP+ <=> 4-Phospho-L-aspartate + NADPH + H+ (R02291, EC 1.2.1.11). Catalysed by aspartate-semialdehyde dehydrogenase: asd (DTO96_101411).
3) L-Aspartate 4-semialdehyde <=> L-Homoserine. L-Homoserine + NAD+ <=> L-Aspartate 4-semialdehyde + NADH + H+ (R01773, EC 1.1.1.3). Catalysed by homoserine dehydrogenase: hom (DTO96_101303). Alternatively: L-Homoserine + NADP+ <=> L-Aspartate 4-semialdehyde + NADPH + H+ (R01775, EC 1.1.1.3). Catalysed by homoserine dehydrogenase: hom.
4) L-Homoserine => O-Phospho-L-homoserine. ATP + L-Homoserine <=> ADP + O-Phospho-L-homoserine (R01771, EC 2.7.1.39). Catalysed by homoserine kinase type II: thrB (DTO96_101134).
5) O-Phospho-L-homoserine => L-Threonine. O-Phospho-L-homoserine + H2O <=> L-Threonine + Orthophosphate (R01466, EC 4.2.3.1). Catalysed by threonine synthase: thrC (DTO96_101311).

## Reaction sequence 2
1) Glycine + Lipoylprotein <=> [Protein]-S8-aminomethyldihydrolipoyllysine + CO2 (R03425, EC 1.4.4.2). Catalysed by glycine cleavage system P protein (glycine dehydrogenase): gcvP (DTO96_100922).
2) [Protein]-S8-aminomethyldihydrolipoyllysine + Tetrahydrofolate <=> Dihydrolipoylprotein + 5,10-Methylenetetrahydrofolate + Ammonia (R04125, EC 2.1.2.10). Catalysed by glycine cleavage system T protein (aminomethyltransferase): gcvT (DTO96_100924).
3) Dihydrolipoylprotein => Lipoylprotein. Dihydrolipoylprotein + NAD+ <=> Lipoylprotein + NADH + H+ (R03815, EC 1.8.1.4). Catalysed by dihydrolipoyl dehydrogenase: lpdA (DTO96_100113), pdhD (DTO96_101558), lpd (DTO96_101683).
4) From the substrate of step 2: Glycine + Tetrahydrofolate => Ammonia + 5,10-Methylenetetrahydrofolate. Glycine + Tetrahydrofolate + NAD+ <=> 5,10-Methylenetetrahydrofolate + Ammonia + CO2 + NADH + H+ (R01221, EC 1.4.1.27). Catalysed by glycine cleavage system P protein (glycine dehydrogenase): gcvP; dihydrolipoyl dehydrogenase: lpdA, pdhD, lpd; glycine cleavage system T protein (aminomethyltransferase): gcvT; glycine cleavage system H protein: gcvH (DTO96_100923).

## Reaction sequence 3 (genes listed for only part of it)
1) 3-Phospho-D-glycerate <=> 3-Phosphonooxypyruvate. Reaction R01513. No gene is listed for this step.
2) 3-Phosphonooxypyruvate <=> O-Phospho-L-serine. O-Phospho-L-serine + 2-Oxoglutarate <=> 3-Phosphonooxypyruvate + L-Glutamate (R04173, EC 2.6.1.52). Catalysed by phosphoserine aminotransferase: serC (DTO96_100327).
3) O-Phospho-L-serine => L-Serine. O-Phospho-L-serine + H2O <=> L-Serine + Orthophosphate (R00582, EC 3.1.3.3). Catalysed by phosphoserine phosphatase: serB (DTO96_102340).

## Further reactions
  Glycine <=> L-Serine. 5,10-Methylenetetrahydrofolate + Glycine + H2O <=> Tetrahydrofolate + L-Serine (R00945, EC 2.1.2.1). Catalysed by glycine hydroxymethyltransferase: glyA (DTO96_100975).
  L-Serine => Pyruvate. L-Serine <=> Pyruvate + Ammonia (R00220, EC 4.3.1.17, 4.3.1.19). Catalysed by L-serine dehydratase: sdaB (DTO96_101106); threonine dehydratase: ilvA (DTO96_100445).
  L-Cystathionine <=> L-Cysteine. L-Cystathionine + H2O <=> L-Cysteine + Ammonia + 2-Oxobutanoate (R01001, EC 4.4.1.1). Catalysed by cystathionine gamma-lyase: metC (DTO96_100222).
  Betaine aldehyde => Betaine. Betaine aldehyde + NAD+ + H2O <=> Betaine + NADH + 2 H+ (R02565, EC 1.2.1.8). Catalysed by betaine-aldehyde dehydrogenase: aldA (DTO96_100429).
  Betaine aldehyde => Betaine. Betaine aldehyde + NADP+ + H2O <=> Betaine + NADPH + 2 H+ (R02566, EC 1.2.1.8). Catalysed by betaine-aldehyde dehydrogenase: aldA.
  L-Threonine <=> Glycine. L-Threonine <=> Glycine + Acetaldehyde (R00751, EC 4.1.2.48). Catalysed by threonine aldolase: ltaE_1 (DTO96_101675), ltaE_2 (DTO96_102294).
  Glycine <=> L-2-Amino-3-oxobutanoic acid. Acetyl-CoA + Glycine <=> CoA + L-2-Amino-3-oxobutanoic acid (R00371, EC 2.3.1.29). Catalysed by glycine C-acetyltransferase: kbl (DTO96_102289).
  Glycine <=> L-Allothreonine. L-Allothreonine <=> Glycine + Acetaldehyde (R06171, EC 4.1.2.48). Catalysed by threonine aldolase: ltaE_1, ltaE_2.
  L-Threonine => 2-Oxobutanoate. L-Threonine <=> 2-Oxobutanoate + Ammonia (R00996, EC 4.3.1.19). Catalysed by threonine dehydratase: ilvA.
  L-Threonine => L-2-Amino-3-oxobutanoic acid. L-Threonine + NAD+ <=> L-2-Amino-3-oxobutanoic acid + NADH + H+ (R01465, EC 1.1.1.103). Catalysed by threonine 3-dehydrogenase: tdh (DTO96_102292).
  L-Serine => Phosphatidylserine. CDP-diacylglycerol + L-Serine <=> CMP + Phosphatidylserine (R01800, EC 2.7.8.8). Catalysed by CDP-diacylglycerol---serine O-phosphatidyltransferase: DTO96_102267.
  L-Serine => L-Tryptophan. L-Serine + Indoleglycerol phosphate <=> L-Tryptophan + D-Glyceraldehyde 3-phosphate + H2O (R02722, EC 4.2.1.20). Catalysed by tryptophan synthase alpha chain: trpA (DTO96_101482); tryptophan synthase beta chain: trpB (DTO96_101415).
  D-Glycerate => 2-Phospho-D-glycerate. D-Glycerate + ATP <=> 2-Phospho-D-glycerate + ADP (R08572, EC 2.7.1.165). Catalysed by glycerate 2-kinase: garK (DTO96_101632).
  2-Phospho-D-glycerate <=> 3-Phospho-D-glycerate (R01518, EC 5.4.2.11). Catalysed by 2,3-bisphosphoglycerate-dependent phosphoglycerate mutase: gpmA (DTO96_100913).

Name of this pathway: Glycine, serine and threonine metabolism - Ephemeroptericola cinctiostellae
KEGG pathway hyf00260
Class: Metabolism > Amino acid metabolism

## Modules complete in this genome
  Threonine biosynthesis, aspartate => homoserine => threonine (M00018)
  Glycine cleavage system (M00621)
